MapMan bin: DNA damage response > DNA repair polymerase activities > DNA polymerase zeta heterodimer > processivity subunit REV7
Species: Helianthus annuus
Database: MapMan bin assignment (PLAZA 5.0)
Identifier: 14.2.6.2
Parent bin: DNA damage response > DNA repair polymerase activities > DNA polymerase zeta heterodimer

Genes assigned to this bin (1):
- HanXRQChr08g0231891
